fatty acid β-oxidation I (generic)

Organism: Dokdonia sp. MED134
Source: GCF_000152925Cyc (gene list; steps from MetaCyc) (computationally predicted pathway/genome database)

Reaction steps:
1. a 2,3,4-saturated fatty acid + coenzyme A + ATP => a 2,3,4-saturated fatty acyl CoA + diphosphate + AMP (EC 6.2.1; ACYLCOASYN-RXN)
2. a 2,3,4-saturated fatty acyl CoA + an oxidized electron-transfer flavoprotein + H+ => a (2E)-2-enoyl-CoA + a reduced electron-transfer flavoprotein (EC 1.3.8; ACYLCOADEHYDROG-RXN)
3. a (3Z)-3-enoyl-CoA => a (2E)-2-enoyl-CoA (EC 5.3.3.8; ENOYL-COA-DELTA-ISOM-RXN)
4. a (2E)-2-enoyl-CoA + H2O <=> a 2,3,4-saturated (3S)-3-hydroxyacyl-CoA (EC 4.2.1.17; ENOYL-COA-HYDRAT-RXN)
   follows step 2
5. a 2,3,4-saturated (3R)-3-hydroxyacyl-CoA <=> a 2,3,4-saturated (3S)-3-hydroxyacyl-CoA (EC 5.1.2.3; OHBUTYRYL-COA-EPIM-RXN)
6. a 2,3,4-saturated (3S)-3-hydroxyacyl-CoA + NAD+ <=> a 2,3,4-saturated 3-oxoacyl-CoA + NADH + H+ (EC 1.1.1.35; OHACYL-COA-DEHYDROG-RXN)
   follows step 4
7. a 2,3,4-saturated 3-oxoacyl-CoA + coenzyme A => a 2,3,4-saturated fatty acyl CoA + acetyl-CoA (EC 2.3.1.16; KETOACYLCOATHIOL-RXN)

Genes (6): MED134_RS01150, MED134_RS01955, MED134_RS01145, MED134_RS07580, MED134_RS06410, MED134_RS04965

Identifier: FAO-PWY
Synonyms: fatty acid β-oxidation I (generic)
Pathway class: Fatty Acid Degradation
Linked pathways: acetyl-CoA -> TCA cycle
Expected taxonomic range: Entamoebidae; Metazoa; Bacteria
References: PMID 12535077, 6271734, 15213221

Summary (from the reference record of this pathway):
The catabolism of fatty acids proceeds via several routes, which depend on the length of the acids, whether the number of carbons is odd or even, and whether they are saturated or unsaturated. This pathway represents the "core" cycle of β-oxidation, a mechanism that removes two carbon atoms with each turn of the cycle.

Saturated fattty acids that are routed into this core pathway are processed until only two or three carbons remain. When even-numbered fatty acids are broken down, the final product is the two-carbon compound acetyl-CoA, which is a basic intermediate of central metabolism, and can be routed into the TCA cycle for complete catabolism or routed into the glyoxylate cycle to be used for biosynthesis. When odd number fatty acids are broken down, the final product of the pathway is the three-carbon compound propanoyl-CoA, which in Escherichia coli is carboxylated to methylmalonyl-CoA and converted to succinyl-CoA (see propanoyl CoA degradation I).

Unsaturated fatty acids with cis double bonds located at odd-numbered carbon atoms enter the main pathway after a modification (see fatty acid β-oxidation III (unsaturated, odd number)). When cis double bonds are located at even-numbered carbon atoms (such as in linoleate), the acids are modified by a different route (see unsaturated, even numbered fatty acid β-oxidation).

Although enzymes of the pathway handle both short and long chain fatty acids, it is the long chain compounds that induce the enzymes of the pathway [PMID 6271734].

The pathway under anaerobic conditions

In the facultative anaerobic bacterium Escherichia coli the pathway can proceed under anaerobic conditions [PMID 12535077]. The enzymatic steps are identical, and the main difference is that the product of the pathway, acetyl-CoA, is oxidized using fumarate as the terminal electron acceptor [PMID 15213221]. However, a different set of enzymes is active under anaerobic conditions. In the anaerobic pathway FadI, FadJ, and FadK serve functions parallel to those of FadA, FadB, and FadD in the aerobic pathway [PMID 12535077]. In contrast to the aerobic pathway, octanoate and decanoate can serve as substrates for the anaerobic fatty acid oxidation pathway [PMID 12535077].

The glyoxylate cycle is necessary under both anaerobic and aerobic conditions of fatty acid oxidation to provide the carbon and energy for cell growth [PMID 12535077].
